Protoporphyrin-IX biosynthesis in Acetobacter aceti

Class: Porphyrin-containing compound metabolism. Proteins placed by automatic annotation (unreviewed entries).

Sub-pathway: 5-aminolevulinate from glycine
Step 1 of 1: 5-aminolevulinate synthase (EC 2.3.1.37). Genes: A0U92_02055 (A0A1U9KD56)
  succinyl-CoA + glycine + H(+) = 5-aminolevulinate + CO2 + CoA [RHEA:12921]

Sub-pathway: coproporphyrinogen-III from 5-aminolevulinate
Step 1 of 4: porphobilinogen synthase (EC 4.2.1.24). Genes: A0U92_10620 (A0A1U9KH83)
  2 5-aminolevulinate = porphobilinogen + 2 H2O + H(+) [RHEA:24064]
Step 2 of 4: hydroxymethylbilane synthase (EC 2.5.1.61). Genes: hemC (A0U92_04240, A0A1U9KEA1)
  4 porphobilinogen + H2O = hydroxymethylbilane + 4 NH4(+) [RHEA:13185]
Step 4 of 4: uroporphyrinogen decarboxylase (EC 4.1.1.37). Genes: hemE (A0U92_16160, A0A1U9KLA4)
  uroporphyrinogen III + 4 H(+) = coproporphyrinogen III + 4 CO2 [RHEA:19865]

Sub-pathway: protoporphyrinogen-IX from coproporphyrinogen-III (O2 route)
Step 1 of 1: coproporphyrinogen oxidase (EC 1.3.3.3). Genes: hemF (A0U92_16820, A0A1U9KK04)
  coproporphyrinogen III + O2 + 2 H(+) = protoporphyrinogen IX + 2 CO2 + 2 H2O [RHEA:18257]

Sub-pathway: protoporphyrin-IX from protoporphyrinogen-IX
Step 1 of 1. Genes: A0U92_16170 (A0A1U9KJS4)
  protoporphyrinogen IX + 3 A = protoporphyrin IX + 3 AH2 [RHEA:62000]
